Protein homeostasis > ubiquitin-proteasome system > ubiquitin-fold protein conjugation > RUB/NEDD8 conjugation (neddylation) > RUB ligase E3 activities
Magnolia biondii, MapMan bin assignment (PLAZA 5.0)

Identifier: 19.2.2.3.4
Parent bin: Protein homeostasis > ubiquitin-proteasome system > ubiquitin-fold protein conjugation > RUB/NEDD8 conjugation (neddylation)
Child terms with annotated genes: Protein homeostasis > ubiquitin-proteasome system > ubiquitin-fold protein conjugation > RUB/NEDD8 conjugation (neddylation) > RUB ligase E3 activities > RUB ligase E3 protein (RBX1) (1)

Protein homeostasis > ubiquitin-proteasome system > ubiquitin-fold protein conjugation > RUB/NEDD8 conjugation (neddylation) > RUB ligase E3 activities > RUB ligase E3 protein (RBX1) (1):
MBI13_g35416_MAGBIO
